MapMan bin: Cytoskeleton organisation > microfilament network > myosin microfilament-based motor protein activities > class XI myosin
Species: Triticum dicoccoides
Database: MapMan bin assignment (PLAZA 5.0)
Identifier: 20.2.4.1
Parent bin: Cytoskeleton organisation > microfilament network > myosin microfilament-based motor protein activities

Genes assigned to this bin (15):
- LOC119311804 (myosin-12-like)
- LOC119318116 (protein OPAQUE1-like)
- LOC119322795 (protein OPAQUE1-like)
- LOC119324577 (myosin-6-like)
- LOC119334399 (myosin-8-like)
- TRIDC1AG025490-30731
- TRIDC1AG025490-700
- TRIDC1AG052750
- TRIDC3AG031220
- TRIDC3BG035770
- TRIDC3BG041640
- TRIDC5BG083600
- TRIDC6AG057880
- TRIDC7AG023560
- TRIDC7BG013960
